Protein homeostasis > proteolysis > serine-type peptidase activities > S8-class protease (subtilisin) families
Oropetium thomaeum, MapMan bin assignment (PLAZA 5.0)

Identifier: 19.4.2.1
Parent bin: Protein homeostasis > proteolysis > serine-type peptidase activities
Child terms with annotated genes: Protein homeostasis > proteolysis > serine-type peptidase activities > S8-class protease (subtilisin) families > protease (SBT1) (12); Protein homeostasis > proteolysis > serine-type peptidase activities > S8-class protease (subtilisin) families > protease (SBT2) (3); Protein homeostasis > proteolysis > serine-type peptidase activities > S8-class protease (subtilisin) families > protease (SBT3) (1); Protein homeostasis > proteolysis > serine-type peptidase activities > S8-class protease (subtilisin) families > protease (SBT4) (4); Protein homeostasis > proteolysis > serine-type peptidase activities > S8-class protease (subtilisin) families > protease (SBT5) (6); Protein homeostasis > proteolysis > serine-type peptidase activities > S8-class protease (subtilisin) families > protease (SBT6.1) (1); Protein homeostasis > proteolysis > serine-type peptidase activities > S8-class protease (subtilisin) families > protease (SBT6.2) (1)

Protein homeostasis > proteolysis > serine-type peptidase activities > S8-class protease (subtilisin) families > protease (SBT1) (12):
Ot_Chr1_g21002, Ot_Chr1_gn30896, Ot_Chr2_g05776, Ot_Chr3_gn34256, Ot_Chr4_gn35145, Ot_Chr4_gn35292, Ot_Chr4_gn35407, Ot_Chr4_gn35586, Ot_Chr5_gn36048, Ot_Chr6_gn36976, Ot_Chr9_gn39354, Ot_Un104_gn39978

Protein homeostasis > proteolysis > serine-type peptidase activities > S8-class protease (subtilisin) families > protease (SBT2) (3):
Ot_Chr2_g16281, Ot_Chr3_g12647, Ot_Chr6_g12261

Protein homeostasis > proteolysis > serine-type peptidase activities > S8-class protease (subtilisin) families > protease (SBT3) (1):
Ot_Chr4_gn35266

Protein homeostasis > proteolysis > serine-type peptidase activities > S8-class protease (subtilisin) families > protease (SBT4) (4):
Ot_Chr7_g26897, Ot_Chr7_gn37672, Ot_Un66_gn41080, Ot_Chr7_g26446

Protein homeostasis > proteolysis > serine-type peptidase activities > S8-class protease (subtilisin) families > protease (SBT5) (6):
Ot_Chr1_g18508, Ot_Chr2_gn32996, Ot_Chr3_g18015, Ot_Chr3_gn34450, Ot_Chr7_gn38237, Ot_Chr9_gn39664

Protein homeostasis > proteolysis > serine-type peptidase activities > S8-class protease (subtilisin) families > protease (SBT6.1) (1):
Ot_Chr10_g24055

Protein homeostasis > proteolysis > serine-type peptidase activities > S8-class protease (subtilisin) families > protease (SBT6.2) (1):
Ot_Chr1_g21215
